Pathway: Alanine, aspartate and glutamate metabolism - Conchiformibius kuhniae
KEGG pathway ckh00250
Organism: Conchiformibius kuhniae (Prokaryotes > Bacteria > Betaproteobacteria > Conchiformibius)
Genes are placed on KEGG's reference pathway by orthology. The organism may not use every step.
Class: Metabolism > Amino acid metabolism

Reactions
- L-Glutamate => L-Glutamine. ATP + L-Glutamate + Ammonia <=> ADP + Orthophosphate + L-Glutamine (R00253, EC 6.3.1.2). Catalysed by glutamine synthetase: glnA (LVJ77_05715).
- L-Glutamine => D-Glucosamine 6-phosphate. L-Glutamine + D-Fructose 6-phosphate <=> L-Glutamate + D-Glucosamine 6-phosphate (R00768, EC 2.6.1.16). Catalysed by glutamine---fructose-6-phosphate transaminase (isomerizing): glmS (LVJ77_07640).
- (S)-1-Pyrroline-5-carboxylate <=> L-Glutamate. (S)-1-Pyrroline-5-carboxylate + NAD+ + 2 H2O <=> L-Glutamate + NADH + H+ (R00707, EC 1.2.1.88). Catalysed by RHH-type transcriptional regulator, proline utilization regulon repressor / proline dehydrogenase / delta 1-pyrroline-5-carboxylate dehydrogenase: putA (LVJ77_11625).
- (S)-1-Pyrroline-5-carboxylate <=> L-Glutamate. (S)-1-Pyrroline-5-carboxylate + NADP+ + 2 H2O <=> L-Glutamate + NADPH + H+ (R00708, EC 1.2.1.88). Catalysed by RHH-type transcriptional regulator, proline utilization regulon repressor / proline dehydrogenase / delta 1-pyrroline-5-carboxylate dehydrogenase: putA.
- N6-(1,2-Dicarboxyethyl)-AMP => Fumarate. N6-(1,2-Dicarboxyethyl)-AMP <=> Fumarate + AMP (R01083, EC 4.3.2.2). Catalysed by adenylosuccinate lyase: purB (LVJ77_03245).
- L-Aspartate => N-Carbamoyl-L-aspartate. Carbamoyl phosphate + L-Aspartate <=> Orthophosphate + N-Carbamoyl-L-aspartate (R01397, EC 2.1.3.2). Catalysed by aspartate carbamoyltransferase catalytic subunit: pyrB (LVJ77_04240); aspartate carbamoyltransferase regulatory subunit: pyrI (LVJ77_04245).
